Polypeptide chain elongation in Atribacter laminatus

Class: Protein biosynthesis. Proteins placed by automatic annotation (unreviewed entries).

Other members. Genes: efp (RT761_02548, A0A7T1ANS8)
